Organism: Podarcis muralis. Proteins placed by automatic annotation (unreviewed entries).

Member: molybdopterin-synthase adenylyltransferase (EC 2.7.7.80); molybdopterin synthase sulfurtransferase (EC 2.8.1.11). Genes: MOCS3 (A0A670IXQ3)
  [molybdopterin-synthase sulfur-carrier protein]-C-terminal Gly-Gly + ATP + H(+) = [molybdopterin-synthase sulfur-carrier protein]-C-terminal Gly-Gly-AMP + diphosphate [RHEA:43616]
  [molybdopterin-synthase sulfur-carrier protein]-C-terminal Gly-Gly-AMP + S-sulfanyl-L-cysteinyl-[cysteine desulfurase] + AH2 = [molybdopterin-synthase sulfur-carrier protein]-C-terminal-Gly-aminoethanethioate + L-cysteinyl-[cysteine desulfurase] + A + AMP + 2 H(+) [RHEA:48612]
Member: tRNA carboxymethyluridine synthase (EC 2.3.1.311). Genes: ELP3 (A0A670HVZ4)
  uridine(34) in tRNA + acetyl-CoA + S-adenosyl-L-methionine + H2O = 5-(carboxymethyl)uridine(34) in tRNA + 5'-deoxyadenosine + L-methionine + CoA + 2 H(+) [RHEA:61020]
Other members. Genes: ELP4 (A0A670HNK6), CTU2 (A0A670ITY0), ENSPMRG00000011039.1 (A0A670IWM5), ENSPMRG00000011048.1 (A0A670IYX8), ELP5 (A0A670J1G2), CTU1 (A0A670JFV4), ELP1 (A0A670K6Z6), URM1 (A0A670KKY2)

Pathway: 5-methoxycarbonylmethyl-2-thiouridine-tRNA biosynthesis (trna modification) in Podarcis muralis.
